CDP-diacylglycerol biosynthesis in Bradyrhizobium jicamae

Class: Phospholipid metabolism. Proteins placed by automatic annotation (unreviewed entries).

Sub-pathway: CDP-diacylglycerol from sn-glycerol 3-phosphate
Step 1 of 3: glycerol-3-phosphate 1-O-acyltransferase (EC 2.3.1.15). Genes: CQ12_16180 (A0A0R3M549)
  sn-glycerol 3-phosphate + an acyl-CoA = a 1-acyl-sn-glycero-3-phosphate + CoA [RHEA:15325]
Step 3 of 3: phosphatidate cytidylyltransferase (EC 2.7.7.41). Genes: CQ12_36720 (A0A0R3LRG5)
  a 1,2-diacyl-sn-glycero-3-phosphate + CTP + H(+) = a CDP-1,2-diacyl-sn-glycerol + diphosphate [RHEA:16229]
